Target: Pear1
Organism: Rattus norvegicus (translated from human by orthology)
Evidence: text mining, prediction, high-throughput screens or automatic expansion of pathway diagrams; not curated as such by hand
Identifier: E9PTZ1

Text-mined or predicted regulation:
- Zfp263 regulates transcription of Pear1 [PAZAR, DoRothEA confidence D; PMID 19887448]
- Transcription factors without a cited paper, each regulates transcription of Pear1: A0A8I5ZJF5, Ets1, Klf1, Satb1 [ReMap, DoRothEA confidence D]; A0A8I5ZMQ8 [ENCODE-distal, PAZAR, DoRothEA confidence D]; A6IHU9, Egr1, Fos, Tfap2c [PAZAR, DoRothEA confidence D]; Neurod1 [JASPAR, ReMap, DoRothEA confidence C]; Prdm14 [HOCOMOCO, PAZAR, ReMap, DoRothEA confidence B]; Tal1 [ARACNe-GTEx, PAZAR, DoRothEA confidence D]